Receptor: IL10RA
Organism: Sus scrofa

Ligands in cell-cell communication lists:
IL10 (Interleukin-10): listed by ConnectomeDB2025; inferred from the human pair; PMID 10231374, 11485736, 11717514, 7759550, 8248239